# Fatty acid biosynthesis - Trabulsiella odontotermitis
KEGG pathway toe00061
Organism: Trabulsiella odontotermitis (Prokaryotes > Bacteria > Enterobacteria > Trabulsiella)
Genes are placed on KEGG's reference pathway by orthology. The organism may not use every step.
Class: Metabolism > Lipid metabolism

## Fatty acid biosynthesis, elongation (module M00083, complete in this genome)
1) Acetyl-[acyl-carrier protein] + Malonyl-[acyl-carrier protein] => Acetoacetyl-[acp]. Acetyl-[acyl-carrier protein] + Malonyl-[acyl-carrier protein] <=> Acetoacetyl-[acp] + CO2 + Acyl-carrier protein (R04355, EC 2.3.1.179, 2.3.1.41). Catalysed by 3-oxoacyl-[acyl-carrier-protein] synthase I: fabB (QMG90_07360); 3-oxoacyl-[acyl-carrier-protein] synthase II: QMG90_02710, fabF (QMG90_09690).
2) Acetoacetyl-[acp] <=> (3R)-3-Hydroxybutanoyl-[acyl-carrier protein]. (3R)-3-Hydroxybutanoyl-[acyl-carrier protein] + NADP+ <=> Acetoacetyl-[acp] + NADPH + H+ (R04533, EC 1.1.1.100). Catalysed by 3-oxoacyl-[acyl-carrier protein] reductase: QMG90_02695, fabG (QMG90_09680), QMG90_15600.
3) (3R)-3-Hydroxybutanoyl-[acyl-carrier protein] <=> But-2-enoyl-[acyl-carrier protein]. (3R)-3-Hydroxybutanoyl-[acyl-carrier protein] <=> But-2-enoyl-[acyl-carrier protein] + H2O (R04428, EC 4.2.1.59). Catalysed by 3-hydroxyacyl-[acyl-carrier protein] dehydratase / trans-2-decenoyl-[acyl-carrier protein] isomerase: fabA (QMG90_08905); 3-hydroxyacyl-[acyl-carrier-protein] dehydratase: fabZ (QMG90_17330).
4) But-2-enoyl-[acyl-carrier protein] <=> Butyryl-[acp]. Butyryl-[acp] + NAD+ <=> But-2-enoyl-[acyl-carrier protein] + NADH + H+ (R04429, EC 1.3.1.9). Catalysed by enoyl-[acyl-carrier protein] reductase I: fabI (QMG90_10525). Alternatively: Butyryl-[acp] + NADP+ <=> But-2-enoyl-[acyl-carrier protein] + NADPH + H+ (R04430, EC 1.3.1.10). Catalysed by enoyl-[acyl-carrier protein] reductase I: fabI.
5) Butyryl-[acp] + Malonyl-[acyl-carrier protein] => 3-Oxohexanoyl-[acp]. Butyryl-[acp] + Malonyl-[acyl-carrier protein] <=> 3-Oxohexanoyl-[acp] + CO2 + Acyl-carrier protein (R04952, EC 2.3.1.179, 2.3.1.41). Catalysed by 3-oxoacyl-[acyl-carrier-protein] synthase I: fabB; 3-oxoacyl-[acyl-carrier-protein] synthase II: QMG90_02710, fabF.
6) 3-Oxohexanoyl-[acp] <=> (3R)-3-Hydroxyhexanoyl-[acyl-carrier protein]. (3R)-3-Hydroxyhexanoyl-[acyl-carrier protein] + NADP+ <=> 3-Oxohexanoyl-[acp] + NADPH + H+ (R04953, EC 1.1.1.100). Catalysed by 3-oxoacyl-[acyl-carrier protein] reductase: QMG90_02695, fabG, QMG90_15600.
7) (3R)-3-Hydroxyhexanoyl-[acyl-carrier protein] <=> trans-Hex-2-enoyl-[acp]. (3R)-3-Hydroxyhexanoyl-[acyl-carrier protein] <=> trans-Hex-2-enoyl-[acp] + H2O (R04954, EC 4.2.1.59). Catalysed by 3-hydroxyacyl-[acyl-carrier protein] dehydratase / trans-2-decenoyl-[acyl-carrier protein] isomerase: fabA; 3-hydroxyacyl-[acyl-carrier-protein] dehydratase: fabZ.
8) trans-Hex-2-enoyl-[acp] <=> Hexanoyl-[acp]. Hexanoyl-[acp] + NAD+ <=> trans-Hex-2-enoyl-[acp] + NADH + H+ (R04955, EC 1.3.1.9). Catalysed by enoyl-[acyl-carrier protein] reductase I: fabI. Alternatively: Hexanoyl-[acp] + NADP+ <=> trans-Hex-2-enoyl-[acp] + NADPH + H+ (R04956, EC 1.3.1.10). Catalysed by enoyl-[acyl-carrier protein] reductase I: fabI.
9) Hexanoyl-[acp] + Malonyl-[acyl-carrier protein] => 3-Oxooctanoyl-[acp]. Hexanoyl-[acp] + Malonyl-[acyl-carrier protein] <=> 3-Oxooctanoyl-[acp] + CO2 + Acyl-carrier protein (R04957, EC 2.3.1.179, 2.3.1.41). Catalysed by 3-oxoacyl-[acyl-carrier-protein] synthase I: fabB; 3-oxoacyl-[acyl-carrier-protein] synthase II: QMG90_02710, fabF.
10) 3-Oxooctanoyl-[acp] <=> (3R)-3-Hydroxyoctanoyl-[acyl-carrier protein]. (3R)-3-Hydroxyoctanoyl-[acyl-carrier protein] + NADP+ <=> 3-Oxooctanoyl-[acp] + NADPH + H+ (R04536, EC 1.1.1.100). Catalysed by 3-oxoacyl-[acyl-carrier protein] reductase: QMG90_02695, fabG, QMG90_15600.
11) (3R)-3-Hydroxyoctanoyl-[acyl-carrier protein] <=> trans-Oct-2-enoyl-[acp]. (3R)-3-Hydroxyoctanoyl-[acyl-carrier protein] <=> trans-Oct-2-enoyl-[acp] + H2O (R04537, EC 4.2.1.59). Catalysed by 3-hydroxyacyl-[acyl-carrier protein] dehydratase / trans-2-decenoyl-[acyl-carrier protein] isomerase: fabA; 3-hydroxyacyl-[acyl-carrier-protein] dehydratase: fabZ.
12) trans-Oct-2-enoyl-[acp] <=> Octanoyl-[acp]. Octanoyl-[acp] + NAD+ <=> trans-Oct-2-enoyl-[acp] + NADH + H+ (R04958, EC 1.3.1.9). Catalysed by enoyl-[acyl-carrier protein] reductase I: fabI. Alternatively: Octanoyl-[acp] + NADP+ <=> trans-Oct-2-enoyl-[acp] + NADPH + H+ (R04959, EC 1.3.1.10). Catalysed by enoyl-[acyl-carrier protein] reductase I: fabI.
13) Octanoyl-[acp] + Malonyl-[acyl-carrier protein] => 3-Oxodecanoyl-[acp]. Octanoyl-[acp] + Malonyl-[acyl-carrier protein] <=> 3-Oxodecanoyl-[acp] + CO2 + Acyl-carrier protein (R04960, EC 2.3.1.179, 2.3.1.41). Catalysed by 3-oxoacyl-[acyl-carrier-protein] synthase I: fabB; 3-oxoacyl-[acyl-carrier-protein] synthase II: QMG90_02710, fabF.
14) 3-Oxodecanoyl-[acp] <=> (3R)-3-Hydroxydecanoyl-[acyl-carrier protein]. (3R)-3-Hydroxydecanoyl-[acyl-carrier protein] + NADP+ <=> 3-Oxodecanoyl-[acp] + NADPH (R04534, EC 1.1.1.100). Catalysed by 3-oxoacyl-[acyl-carrier protein] reductase: QMG90_02695, fabG, QMG90_15600.
15) (3R)-3-Hydroxydecanoyl-[acyl-carrier protein] <=> trans-Dec-2-enoyl-[acp]. (3R)-3-Hydroxydecanoyl-[acyl-carrier protein] <=> trans-Dec-2-enoyl-[acp] + H2O (R04535, EC 4.2.1.59). Catalysed by 3-hydroxyacyl-[acyl-carrier protein] dehydratase / trans-2-decenoyl-[acyl-carrier protein] isomerase: fabA; 3-hydroxyacyl-[acyl-carrier-protein] dehydratase: fabZ.
16) trans-Dec-2-enoyl-[acp] <=> Decanoyl-[acp]. Decanoyl-[acp] + NAD+ <=> trans-Dec-2-enoyl-[acp] + NADH + H+ (R04961, EC 1.3.1.9). Catalysed by enoyl-[acyl-carrier protein] reductase I: fabI. Alternatively: Decanoyl-[acp] + NADP+ <=> trans-Dec-2-enoyl-[acp] + NADPH + H+ (R04962, EC 1.3.1.10). Catalysed by enoyl-[acyl-carrier protein] reductase I: fabI.
17) Decanoyl-[acp] + Malonyl-[acyl-carrier protein] => 3-Oxododecanoyl-[acp]. Decanoyl-[acp] + Malonyl-[acyl-carrier protein] <=> 3-Oxododecanoyl-[acp] + CO2 + Acyl-carrier protein (R04963, EC 2.3.1.179, 2.3.1.41). Catalysed by 3-oxoacyl-[acyl-carrier-protein] synthase I: fabB; 3-oxoacyl-[acyl-carrier-protein] synthase II: QMG90_02710, fabF.
18) 3-Oxododecanoyl-[acp] <=> (3R)-3-Hydroxydodecanoyl-[acyl-carrier protein]. (3R)-3-Hydroxydodecanoyl-[acyl-carrier protein] + NADP+ <=> 3-Oxododecanoyl-[acp] + NADPH + H+ (R04964, EC 1.1.1.100). Catalysed by 3-oxoacyl-[acyl-carrier protein] reductase: QMG90_02695, fabG, QMG90_15600.
19) (3R)-3-Hydroxydodecanoyl-[acyl-carrier protein] <=> trans-Dodec-2-enoyl-[acp]. (3R)-3-Hydroxydodecanoyl-[acyl-carrier protein] <=> trans-Dodec-2-enoyl-[acp] + H2O (R04965, EC 4.2.1.59). Catalysed by 3-hydroxyacyl-[acyl-carrier protein] dehydratase / trans-2-decenoyl-[acyl-carrier protein] isomerase: fabA; 3-hydroxyacyl-[acyl-carrier-protein] dehydratase: fabZ.
20) trans-Dodec-2-enoyl-[acp] <=> Dodecanoyl-[acyl-carrier protein]. Dodecanoyl-[acyl-carrier protein] + NAD+ <=> trans-Dodec-2-enoyl-[acp] + NADH + H+ (R04724, EC 1.3.1.9). Catalysed by enoyl-[acyl-carrier protein] reductase I: fabI. Alternatively: Dodecanoyl-[acyl-carrier protein] + NADP+ <=> trans-Dodec-2-enoyl-[acp] + NADPH + H+ (R04725, EC 1.3.1.10). Catalysed by enoyl-[acyl-carrier protein] reductase I: fabI.
21) Dodecanoyl-[acyl-carrier protein] + Malonyl-[acyl-carrier protein] => 3-Oxotetradecanoyl-[acp]. Dodecanoyl-[acyl-carrier protein] + Malonyl-[acyl-carrier protein] <=> 3-Oxotetradecanoyl-[acp] + CO2 + Acyl-carrier protein (R04726, EC 2.3.1.179, 2.3.1.41). Catalysed by 3-oxoacyl-[acyl-carrier-protein] synthase I: fabB; 3-oxoacyl-[acyl-carrier-protein] synthase II: QMG90_02710, fabF.
22) 3-Oxotetradecanoyl-[acp] <=> (3R)-3-Hydroxytetradecanoyl-[acyl-carrier protein]. (3R)-3-Hydroxytetradecanoyl-[acyl-carrier protein] + NADP+ <=> 3-Oxotetradecanoyl-[acp] + NADPH + H+ (R04566, EC 1.1.1.100). Catalysed by 3-oxoacyl-[acyl-carrier protein] reductase: QMG90_02695, fabG, QMG90_15600.
23) (3R)-3-Hydroxytetradecanoyl-[acyl-carrier protein] <=> trans-Tetradec-2-enoyl-[acp]. (3R)-3-Hydroxytetradecanoyl-[acyl-carrier protein] <=> trans-Tetradec-2-enoyl-[acp] + H2O (R04568, EC 4.2.1.59). Catalysed by 3-hydroxyacyl-[acyl-carrier protein] dehydratase / trans-2-decenoyl-[acyl-carrier protein] isomerase: fabA; 3-hydroxyacyl-[acyl-carrier-protein] dehydratase: fabZ.
24) trans-Tetradec-2-enoyl-[acp] <=> Tetradecanoyl-[acp]. Tetradecanoyl-[acp] + NAD+ <=> trans-Tetradec-2-enoyl-[acp] + NADH + H+ (R04966, EC 1.3.1.9). Catalysed by enoyl-[acyl-carrier protein] reductase I: fabI. Alternatively: Tetradecanoyl-[acp] + NADP+ <=> trans-Tetradec-2-enoyl-[acp] + NADPH + H+ (R04967, EC 1.3.1.10). Catalysed by enoyl-[acyl-carrier protein] reductase I: fabI.
25) Tetradecanoyl-[acp] + Malonyl-[acyl-carrier protein] => 3-Oxohexadecanoyl-[acp]. Tetradecanoyl-[acp] + Malonyl-[acyl-carrier protein] <=> 3-Oxohexadecanoyl-[acp] + CO2 + Acyl-carrier protein (R04968, EC 2.3.1.179, 2.3.1.41). Catalysed by 3-oxoacyl-[acyl-carrier-protein] synthase I: fabB; 3-oxoacyl-[acyl-carrier-protein] synthase II: QMG90_02710, fabF.
26) 3-Oxohexadecanoyl-[acp] <=> (3R)-3-Hydroxypalmitoyl-[acyl-carrier protein]. (3R)-3-Hydroxypalmitoyl-[acyl-carrier protein] + NADP+ <=> 3-Oxohexadecanoyl-[acp] + NADPH + H+ (R04543, EC 1.1.1.100). Catalysed by 3-oxoacyl-[acyl-carrier protein] reductase: QMG90_02695, fabG, QMG90_15600.
27) (3R)-3-Hydroxypalmitoyl-[acyl-carrier protein] <=> trans-Hexadec-2-enoyl-[acp]. (3R)-3-Hydroxypalmitoyl-[acyl-carrier protein] <=> trans-Hexadec-2-enoyl-[acp] + H2O (R04544, EC 4.2.1.59). Catalysed by 3-hydroxyacyl-[acyl-carrier protein] dehydratase / trans-2-decenoyl-[acyl-carrier protein] isomerase: fabA; 3-hydroxyacyl-[acyl-carrier-protein] dehydratase: fabZ.
28) trans-Hexadec-2-enoyl-[acp] <=> Hexadecanoyl-[acp]. Hexadecanoyl-[acp] + NAD+ <=> trans-Hexadec-2-enoyl-[acp] + NADH + H+ (R04969, EC 1.3.1.9). Catalysed by enoyl-[acyl-carrier protein] reductase I: fabI. Alternatively: Hexadecanoyl-[acp] + NADP+ <=> trans-Hexadec-2-enoyl-[acp] + NADPH + H+ (R04970, EC 1.3.1.10). Catalysed by enoyl-[acyl-carrier protein] reductase I: fabI.

## Fatty acid biosynthesis, initiation (module M00082, complete in this genome)
1) Acetyl-CoA <=> Malonyl-CoA. ATP + Acetyl-CoA + HCO3- <=> ADP + Orthophosphate + Malonyl-CoA (R00742, EC 6.4.1.2). Catalysed by acetyl-CoA carboxylase, biotin carboxylase subunit: accC (QMG90_02050); acetyl-CoA carboxylase carboxyl transferase subunit alpha: accA (QMG90_17305); acetyl-CoA carboxylase carboxyl transferase subunit beta: accD (QMG90_07405); acetyl-CoA carboxylase biotin carboxyl carrier protein: accB (QMG90_02055).
2) Malonyl-CoA => Malonyl-[acyl-carrier protein]. Malonyl-CoA + Acyl-carrier protein <=> CoA + Malonyl-[acyl-carrier protein] (R01626, EC 2.3.1.39). Catalysed by [acyl-carrier-protein] S-malonyltransferase: fabD (QMG90_09675).
3) From the substrate of step 1: Acetyl-CoA => Acetyl-[acyl-carrier protein]. Reaction R01624. No gene is listed for this step.
4) Acetyl-[acyl-carrier protein] + Malonyl-[acyl-carrier protein] => Acetoacetyl-[acp]. Reaction R04355 (fabB, QMG90_02710, fabF), as in step 1 of module M00083.
* Alternative to steps 3-4: Acetyl-CoA + Malonyl-[acyl-carrier protein] => Acetoacetyl-[acp]. Acetyl-CoA + Malonyl-[acyl-carrier protein] <=> Acetoacetyl-[acp] + CoA + CO2 (R10707, EC 2.3.1.180). Catalysed by 3-oxoacyl-[acyl-carrier-protein] synthase III: QMG90_09670.

## Further reactions
* Hexadecanoic acid => Palmitoyl-CoA. ATP + Hexadecanoic acid + CoA <=> AMP + Palmitoyl-CoA + Diphosphate (R01280, EC 6.2.1.3). Catalysed by long-chain-fatty-acid---CoA ligase: fadD (QMG90_12620).
* Acyl-[acyl-carrier protein] + Malonyl-[acyl-carrier protein] => 3-Oxoacyl-[acyl-carrier protein]. Acyl-[acyl-carrier protein] + Malonyl-[acyl-carrier protein] <=> 3-Oxoacyl-[acyl-carrier protein] + CO2 + Acyl-carrier protein (R02768, EC 2.3.1.179, 2.3.1.41). Catalysed by 3-oxoacyl-[acyl-carrier-protein] synthase I: fabB; 3-oxoacyl-[acyl-carrier-protein] synthase II: QMG90_02710, fabF.
* 3-Oxoacyl-[acyl-carrier protein] <=> (3R)-3-Hydroxyacyl-[acyl-carrier protein]. (3R)-3-Hydroxyacyl-[acyl-carrier protein] + NADP+ <=> 3-Oxoacyl-[acyl-carrier protein] + NADPH + H+ (R02767, EC 1.1.1.100). Catalysed by 3-oxoacyl-[acyl-carrier protein] reductase: QMG90_02695, fabG, QMG90_15600.
* (3R)-3-Hydroxyacyl-[acyl-carrier protein] <=> trans-2,3-Dehydroacyl-[acyl-carrier protein]. (3R)-3-Hydroxyacyl-[acyl-carrier protein] <=> trans-2,3-Dehydroacyl-[acyl-carrier protein] + H2O (R10208, EC 4.2.1.59). Catalysed by 3-hydroxyacyl-[acyl-carrier protein] dehydratase / trans-2-decenoyl-[acyl-carrier protein] isomerase: fabA; 3-hydroxyacyl-[acyl-carrier-protein] dehydratase: fabZ.
* trans-2,3-Dehydroacyl-[acyl-carrier protein] <=> Acyl-[acyl-carrier protein]. Acyl-[acyl-carrier protein] + NAD+ <=> trans-2,3-Dehydroacyl-[acyl-carrier protein] + NADH + H+ (R01403, EC 1.3.1.9). Catalysed by enoyl-[acyl-carrier protein] reductase I: fabI.
* trans-2,3-Dehydroacyl-[acyl-carrier protein] <=> Acyl-[acyl-carrier protein]. Acyl-[acyl-carrier protein] + NADP+ <=> trans-2,3-Dehydroacyl-[acyl-carrier protein] + NADPH + H+ (R01404, EC 1.3.1.10). Catalysed by enoyl-[acyl-carrier protein] reductase I: fabI.
* Hexadecanoyl-[acp] + Malonyl-[acyl-carrier protein] => 3-Oxostearoyl-[acp]. Hexadecanoyl-[acp] + Malonyl-[acyl-carrier protein] <=> 3-Oxostearoyl-[acp] + Acyl-carrier protein + CO2 (R07762, EC 2.3.1.179, 2.3.1.41). Catalysed by 3-oxoacyl-[acyl-carrier-protein] synthase I: fabB; 3-oxoacyl-[acyl-carrier-protein] synthase II: QMG90_02710, fabF.
* 3-Oxostearoyl-[acp] <=> (3R)-3-Hydroxyoctadecanoyl-[acyl-carrier protein]. 3-Oxostearoyl-[acp] + NADPH + H+ <=> (3R)-3-Hydroxyoctadecanoyl-[acyl-carrier protein] + NADP+ (R07763, EC 1.1.1.100). Catalysed by 3-oxoacyl-[acyl-carrier protein] reductase: QMG90_02695, fabG, QMG90_15600.
* (3R)-3-Hydroxyoctadecanoyl-[acyl-carrier protein] <=> (2E)-Octadecenoyl-[acp]. (3R)-3-Hydroxyoctadecanoyl-[acyl-carrier protein] <=> (2E)-Octadecenoyl-[acp] + H2O (R07764, EC 2.3.1.-, 4.2.1.-). Catalysed by 3-hydroxyacyl-[acyl-carrier-protein] dehydratase: fabZ.
* (2E)-Octadecenoyl-[acp] <=> Octadecanoyl-[acyl-carrier protein]. (2E)-Octadecenoyl-[acp] + NADH + H+ <=> Octadecanoyl-[acyl-carrier protein] + NAD+ (R07765, EC 1.3.1.9). Catalysed by enoyl-[acyl-carrier protein] reductase I: fabI.
* trans-Dec-2-enoyl-[acp] <=> cis-Dec-3-enoyl-[acp] (R07639, EC 5.3.3.14). Catalysed by 3-hydroxyacyl-[acyl-carrier protein] dehydratase / trans-2-decenoyl-[acyl-carrier protein] isomerase: fabA.
* Long-chain fatty acid => Long-chain acyl-CoA. ATP + Long-chain fatty acid + CoA <=> AMP + Diphosphate + Long-chain acyl-CoA (R00390, EC 6.2.1.3). Catalysed by long-chain-fatty-acid---CoA ligase: fadD.

## Modules complete in this genome
* beta-Oxidation, acyl-CoA synthesis (M00086)
* Fatty acid biosynthesis, initiation (M00082)
* Fatty acid biosynthesis, elongation (M00083)
